# RNA processing > pre-mRNA splicing > U2-type-intron-specific major spliceosome > U4/U6 U5 small nuclear ribonucleoprotein particle (snRNP) > protein factor (snRNP27)

Organism: Triticum dicoccoides
Source: MapMan bin assignment (PLAZA 5.0)

Genes assigned to this bin (1):
- TRIDC6BG061590

Identifier: 16.2.1.5.1
Parent bin: RNA processing > pre-mRNA splicing > U2-type-intron-specific major spliceosome > U4/U6 U5 small nuclear ribonucleoprotein particle (snRNP)
